Organism: Manihot esculenta
Source: PlantRegMap (part 4 of 4)
Method: promoter scan with the factor's binding motif, no further support

Genes with the motif in their promoter, continued:
Manes.05G145800, Manes.07G143200, Manes.01G026700, Manes.06G137000, Manes.16G046100, Manes.03G167200, Manes.12G064400, Manes.02G105400, Manes.06G113200, Manes.12G149500, Manes.04G047900, Manes.02G033600, Manes.S064500, Manes.11G082600, Manes.18G108100, Manes.01G156200, Manes.02G057600, Manes.10G145100, Manes.18G121200, Manes.13G123300, Manes.12G138600, Manes.02G207600, Manes.03G061300, Manes.01G002600, Manes.01G111700,
Manes.09G022500, Manes.18G009100, Manes.01G048800, Manes.08G166300, Manes.07G055300, Manes.05G010400, Manes.13G102800, Manes.02G190100, Manes.09G142600, Manes.03G059300, Manes.16G089600, Manes.02G111600, Manes.09G040900, Manes.14G144900, Manes.17G020500, Manes.02G119300, Manes.07G080300, Manes.05G161500, Manes.08G018200, Manes.04G151500, Manes.12G066300, Manes.11G012600, Manes.18G096700, Manes.18G120900, Manes.S051100,
Manes.01G094100, Manes.13G053600, Manes.16G017100, Manes.07G101700, Manes.05G013400, Manes.01G086400, Manes.14G170800, Manes.S051800, Manes.03G156100, Manes.10G040200, Manes.08G044400, Manes.11G026600, Manes.18G070500, Manes.09G168600, Manes.04G095400, Manes.13G089200, Manes.12G069600, Manes.01G255800, Manes.14G037300, Manes.12G085400, Manes.14G105900, Manes.15G100000, Manes.11G128500, Manes.01G044400, Manes.08G113400,
Manes.16G040800, Manes.05G031700, Manes.06G112000, Manes.15G105400, Manes.01G256600, Manes.05G203800, Manes.07G137000, Manes.08G032000, Manes.06G096500, Manes.10G040400, Manes.08G026600, Manes.02G136900, Manes.13G124100, Manes.01G248200, Manes.02G191100, Manes.14G001600, Manes.03G033200, Manes.15G190400, Manes.17G009300, Manes.13G077700, Manes.05G089400, Manes.06G070900, Manes.02G183500, Manes.07G132900, Manes.16G017200,
Manes.02G193600, Manes.S097500, Manes.04G043800, Manes.12G156000, Manes.06G110700, Manes.13G039100, Manes.15G039600, Manes.02G121400, Manes.06G039500, Manes.14G012100, Manes.09G174200, Manes.03G020800, Manes.05G177800, Manes.09G101700, Manes.09G114000, Manes.07G005200, Manes.09G010900, Manes.02G089700, Manes.14G017000, Manes.08G153900, Manes.02G074600, Manes.02G096900, Manes.01G127200, Manes.11G056900, Manes.12G152100,
Manes.13G034500, Manes.02G009700, Manes.S076400, Manes.01G048600, Manes.14G167500, Manes.16G089100, Manes.12G043300, Manes.09G154300, Manes.10G060300, Manes.06G081000, Manes.05G166200, Manes.12G151900, Manes.05G038100, Manes.16G104900, Manes.06G033000, Manes.04G094500, Manes.02G102800, Manes.14G027100, Manes.14G124800, Manes.02G098700, Manes.14G009700, Manes.12G113400, Manes.14G090600, Manes.11G099100, Manes.05G089800,
Manes.14G095300, Manes.03G016700, Manes.16G000800, Manes.06G142900, Manes.16G020200, Manes.14G077400, Manes.15G123800, Manes.05G012100, Manes.12G049200, Manes.04G067200, Manes.14G015900, Manes.02G161800, Manes.11G140600, Manes.04G132000, Manes.02G195400, Manes.12G059000, Manes.06G101200, Manes.06G140500, Manes.11G105000, Manes.06G054400, Manes.05G130000, Manes.04G119000, Manes.01G091000, Manes.06G054700, Manes.10G152200,
Manes.02G012600, Manes.04G067000, Manes.16G090700, Manes.08G121300, Manes.06G096400, Manes.17G078200, Manes.08G134400, Manes.06G115400, Manes.11G042500, Manes.09G019700, Manes.03G134400, Manes.01G127400, Manes.05G124500, Manes.12G005000, Manes.04G114500, Manes.11G141800, Manes.06G145500, Manes.14G033700, Manes.02G204900, Manes.05G033300, Manes.06G008500, Manes.15G072400, Manes.15G128600, Manes.S000900, Manes.03G145000,
Manes.17G071300, Manes.05G032800, Manes.17G101000, Manes.15G042500, Manes.07G046700, Manes.07G051300, Manes.13G105500, Manes.S025900, Manes.09G086700, Manes.13G041500, Manes.12G118900, Manes.01G022800, Manes.03G146100, Manes.03G137900, Manes.17G048600, Manes.18G104200, Manes.01G200900, Manes.12G052100, Manes.17G066100, Manes.09G045800, Manes.12G139100, Manes.14G083100, Manes.11G129400, Manes.09G135000, Manes.05G183700,
Manes.06G130200, Manes.12G127500, Manes.02G154300, Manes.01G223400, Manes.06G095700, Manes.15G111100, Manes.13G144400, Manes.12G148100, Manes.08G043900, Manes.07G136000, Manes.09G071500, Manes.03G013500, Manes.05G076400, Manes.01G052600, Manes.14G171800, Manes.06G024400, Manes.03G169600, Manes.14G063900, Manes.05G156000, Manes.12G119900, Manes.09G024200, Manes.09G082900, Manes.06G152000, Manes.10G046700, Manes.01G239700,
Manes.13G135900, Manes.14G115000, Manes.16G004500, Manes.13G134500, Manes.12G040200, Manes.01G222400, Manes.10G049900, Manes.16G134700, Manes.10G043700, Manes.05G179700, Manes.09G085000, Manes.01G082900, Manes.09G072700, Manes.01G089900, Manes.16G083400, Manes.04G005600, Manes.06G015500, Manes.18G044800, Manes.08G122800, Manes.18G117700, Manes.06G000100, Manes.02G077000, Manes.04G083600, Manes.12G069800, Manes.18G029500,
Manes.16G122900, Manes.09G020400, Manes.02G175000, Manes.17G080500, Manes.S094300, Manes.01G251600, Manes.15G078100, Manes.13G125500, Manes.01G021600, Manes.01G038500, Manes.15G075600, Manes.02G160600, Manes.04G137700, Manes.09G080100, Manes.17G061100, Manes.03G134100, Manes.01G172500, Manes.18G050200, Manes.16G070600, Manes.15G030600, Manes.08G070000, Manes.12G124800, Manes.14G153900, Manes.16G096800, Manes.11G094500,
Manes.01G092600, Manes.13G135100, Manes.11G022000, Manes.13G152900, Manes.02G117700, Manes.06G051100, Manes.14G135600, Manes.02G164400, Manes.09G042600, Manes.13G014400, Manes.16G059000, Manes.15G067500, Manes.06G055700, Manes.02G111300, Manes.11G142000, Manes.01G275300, Manes.04G029700, Manes.09G151300, Manes.14G078200, Manes.01G019300, Manes.09G075500, Manes.02G098200, Manes.14G065200, Manes.12G151100, Manes.04G032200,
Manes.04G089000, Manes.05G184700, Manes.13G136600, Manes.07G060400, Manes.04G091800, Manes.13G038700, Manes.12G030900, Manes.01G080500, Manes.04G109000, Manes.15G056400, Manes.10G053500, Manes.01G266200, Manes.03G015600, Manes.08G133500, Manes.16G030600, Manes.08G126700, Manes.02G005100, Manes.14G050900, Manes.12G009000, Manes.10G142900, Manes.10G031800, Manes.18G011600, Manes.05G168100, Manes.11G027900, Manes.12G057300,
Manes.07G013100, Manes.04G075700, Manes.16G106600, Manes.08G059600, Manes.03G024900, Manes.14G164700, Manes.10G141200, Manes.10G013000, Manes.04G052100, Manes.05G107900, Manes.02G125700, Manes.15G040300, Manes.01G147600, Manes.S110300, Manes.03G030000, Manes.01G116800, Manes.01G041300, Manes.13G103200, Manes.02G191200, Manes.07G108200, Manes.10G110200, Manes.09G139400, Manes.03G123500, Manes.16G123900, Manes.09G119600,
Manes.05G144400, Manes.05G092400, Manes.08G127200, Manes.15G033600, Manes.S103800, Manes.12G013000, Manes.16G090500, Manes.12G003900, Manes.01G255200, Manes.01G107900, Manes.04G014100, Manes.10G040500, Manes.06G055500, Manes.12G071000, Manes.05G146500, Manes.12G015300, Manes.14G056100, Manes.07G088100, Manes.S110100, Manes.02G135000, Manes.04G113300, Manes.07G133000, Manes.12G151700, Manes.17G008600, Manes.08G017000,
Manes.02G071000, Manes.11G083500, Manes.07G104000, Manes.01G231100, Manes.01G022900, Manes.01G070500, Manes.17G064300, Manes.05G085200, Manes.07G026600, Manes.08G012600, Manes.01G124500, Manes.08G123700, Manes.02G109300, Manes.03G208000, Manes.15G128900, Manes.18G112600, Manes.09G126400, Manes.11G004100, Manes.11G045300, Manes.06G031800, Manes.04G163900, Manes.15G057500, Manes.06G135400, Manes.17G085300, Manes.13G124500,
Manes.17G112000, Manes.11G085700, Manes.08G070100, Manes.06G107200, Manes.05G040700, Manes.10G108700, Manes.13G118400, Manes.05G039900, Manes.12G123100, Manes.02G116100, Manes.13G155500, Manes.06G009000, Manes.15G190200, Manes.17G019900, Manes.18G014300, Manes.11G131100, Manes.09G064100, Manes.05G182000, Manes.09G007400, Manes.11G152600, Manes.S056400, Manes.13G129500, Manes.16G058300, Manes.13G089900, Manes.04G024300,
Manes.14G005600, Manes.06G094300, Manes.08G049500, Manes.09G074400, Manes.11G022800, Manes.S054400, Manes.15G013400, Manes.09G107700, Manes.16G102000, Manes.09G055200, Manes.05G195800, Manes.16G095400, Manes.05G135400, Manes.07G024300, Manes.15G000800, Manes.11G155100, Manes.09G075600, Manes.01G048000, Manes.15G068900, Manes.07G072100, Manes.11G011900, Manes.02G034100, Manes.12G106500, Manes.17G081600, Manes.18G016100,
Manes.10G128900, Manes.14G042900, Manes.14G112700, Manes.16G067900, Manes.02G219900, Manes.12G101500, Manes.08G045700, Manes.16G128000, Manes.01G067600, Manes.02G071100, Manes.01G174200, Manes.10G150600, Manes.13G019900, Manes.08G036500, Manes.02G206600, Manes.14G078300, Manes.S025500, Manes.12G122700, Manes.04G021200, Manes.05G204700, Manes.10G017900, Manes.06G118000, Manes.14G054300, Manes.02G043900, Manes.03G057400,
Manes.02G059100, Manes.01G119300, Manes.01G186400, Manes.05G069400, Manes.09G109600, Manes.09G021500, Manes.06G169100, Manes.12G088000, Manes.07G133900, Manes.06G144200, Manes.10G152400, Manes.02G168400, Manes.15G077700, Manes.14G102600, Manes.12G157800, Manes.03G053600, Manes.14G035200, Manes.01G151100, Manes.10G054400, Manes.15G066900, Manes.12G126700, Manes.08G027200, Manes.18G072200, Manes.S111300, Manes.05G165000,
Manes.09G135300, Manes.09G058500, Manes.06G096200, Manes.05G078400, Manes.18G058400, Manes.12G041000, Manes.09G077200, Manes.15G127500, Manes.15G015500, Manes.18G006400, Manes.14G011400, Manes.12G020900, Manes.12G130500, Manes.03G097300, Manes.10G005800, Manes.13G050300, Manes.02G006700, Manes.03G133900, Manes.18G140900, Manes.12G009700, Manes.17G094400, Manes.15G187100, Manes.12G100000, Manes.05G056100, Manes.01G047900,
Manes.06G148300, Manes.02G146700, Manes.02G113400, Manes.15G129200, Manes.08G058600, Manes.08G089200, Manes.08G057000, Manes.05G116000, Manes.02G132200, Manes.13G096600, Manes.11G127800, Manes.06G166800, Manes.15G111300, Manes.04G013300, Manes.09G129400, Manes.01G243200, Manes.S072000, Manes.11G071200, Manes.03G001400, Manes.08G094200, Manes.06G155100, Manes.14G008400, Manes.01G093400, Manes.08G041000, Manes.04G117000,
Manes.04G120400, Manes.08G057700, Manes.07G123600, Manes.04G144700, Manes.01G070800, Manes.08G166400, Manes.06G017300, Manes.11G133500, Manes.09G031300, Manes.10G038500, Manes.12G121200, Manes.07G099000, Manes.09G092600, Manes.01G123100, Manes.13G037700, Manes.03G168000, Manes.17G106500, Manes.13G065600, Manes.15G154200, Manes.10G106500, Manes.05G181700, Manes.03G157700, Manes.05G094000, Manes.02G046600, Manes.05G086600,
Manes.02G189900, Manes.05G163700, Manes.01G237700, Manes.01G167100, Manes.01G046700, Manes.06G068000, Manes.09G174400, Manes.08G058200, Manes.04G134400, Manes.03G194800, Manes.13G084900, Manes.04G025300, Manes.16G083700, Manes.13G038500, Manes.14G072100, Manes.06G149200, Manes.02G026400, Manes.07G003200, Manes.03G098000, Manes.14G117400, Manes.12G029900, Manes.02G122400, Manes.04G097900, Manes.S030700, Manes.10G032900,
Manes.06G124000, Manes.09G096100, Manes.01G042600, Manes.09G057500, Manes.15G154900, Manes.08G023100, Manes.01G009400, Manes.13G014600, Manes.13G066600, Manes.03G102400, Manes.02G155800, Manes.11G027200, Manes.14G152000, Manes.03G112700, Manes.18G082700, Manes.03G114100, Manes.15G127600, Manes.01G051600, Manes.17G005300, Manes.15G009500, Manes.09G137200, Manes.09G017700, Manes.04G027000, Manes.04G095600, Manes.15G070000,
Manes.18G034300, Manes.12G144800, Manes.15G128300, Manes.13G018900, Manes.17G041200, Manes.08G123600, Manes.06G012000, Manes.15G019400, Manes.15G171000, Manes.08G075400, Manes.07G081300, Manes.09G175800, Manes.11G042600, Manes.03G085700, Manes.01G105000, Manes.06G082900, Manes.02G183900, Manes.15G075100, Manes.06G159300, Manes.14G169200, Manes.06G039200, Manes.11G144900, Manes.10G132700, Manes.01G197200, Manes.03G000200,
Manes.15G007500, Manes.05G174800, Manes.05G158600, Manes.10G113600, Manes.09G150800, Manes.08G045100, Manes.02G047900, Manes.18G057000, Manes.02G003500, Manes.09G183300, Manes.13G120000, Manes.10G038300, Manes.10G011800, Manes.10G080000, Manes.10G097700, Manes.17G094000, Manes.03G012400, Manes.04G041800, Manes.03G186500, Manes.02G194800, Manes.S015400, Manes.06G173000, Manes.01G205400, Manes.08G020100, Manes.06G157100,
Manes.06G175600, Manes.09G029700, Manes.03G175900, Manes.01G111200, Manes.03G096200, Manes.18G100800, Manes.02G206100, Manes.10G003900, Manes.11G129100, Manes.07G006800, Manes.04G004300, Manes.12G158200, Manes.17G020000, Manes.17G013600, Manes.01G236000, Manes.13G153100, Manes.13G076400, Manes.07G050500, Manes.07G137700, Manes.15G150600, Manes.15G000900, Manes.13G136800, Manes.13G095400, Manes.04G031000, Manes.10G031600,
Manes.03G159300, Manes.18G101100, Manes.06G131900, Manes.05G084000, Manes.06G131300, Manes.09G064200, Manes.07G080100, Manes.03G102900, Manes.04G014800, Manes.18G092200, Manes.09G164300, Manes.03G097000, Manes.08G031500, Manes.03G038100, Manes.09G140800, Manes.07G081600, Manes.03G144100, Manes.12G010700, Manes.05G080200, Manes.12G104500, Manes.13G077500, Manes.02G122800, Manes.16G000500, Manes.15G136800, Manes.01G162100,
Manes.12G012300, Manes.16G102300, Manes.13G115000, Manes.14G159300, Manes.S035400, Manes.04G067400, Manes.13G099600, Manes.10G105500, Manes.15G063600, Manes.16G019800, Manes.06G174300, Manes.09G019200, Manes.08G059700, Manes.12G043400, Manes.02G023800, Manes.04G057600, Manes.14G017600, Manes.18G073400, Manes.05G000300, Manes.10G120700, Manes.15G179300, Manes.13G051000, Manes.10G012300, Manes.04G126400, Manes.08G149400,
Manes.06G023500, Manes.14G105000, Manes.15G008900, Manes.02G081300, Manes.08G083700, Manes.17G040800, Manes.07G099300, Manes.05G191100, Manes.04G035900, Manes.05G031900, Manes.01G225600, Manes.13G100900, Manes.02G199400, Manes.04G109600, Manes.03G161800, Manes.06G175000, Manes.17G122400, Manes.17G080400, Manes.13G016600, Manes.05G028200, Manes.09G156500, Manes.18G048600, Manes.02G179300, Manes.11G036000, Manes.03G048200,
Manes.02G211100, Manes.06G054800, Manes.14G035800, Manes.06G114300, Manes.13G063500, Manes.06G143600, Manes.05G158300, Manes.14G128900, Manes.15G019800, Manes.11G119400, Manes.01G007800, Manes.08G147300, Manes.16G022800, Manes.02G118100, Manes.02G192600, Manes.08G017500, Manes.12G019700, Manes.05G114900, Manes.15G166200, Manes.11G098000, Manes.06G159600, Manes.09G129600, Manes.05G159500, Manes.10G067700, Manes.11G097100,
Manes.09G085400, Manes.01G176900, Manes.10G077200, Manes.14G165500, Manes.11G131200, Manes.17G058400, Manes.03G115500, Manes.01G099400, Manes.12G086000, Manes.03G002000, Manes.01G214300, Manes.08G063300, Manes.03G206900, Manes.14G069300, Manes.04G014300, Manes.14G151800, Manes.03G033700, Manes.08G011300, Manes.09G159800, Manes.14G074300, Manes.14G140800, Manes.06G125200, Manes.04G160600, Manes.18G086800, Manes.12G150600,
Manes.18G032800, Manes.08G042500, Manes.11G085600, Manes.11G118200, Manes.07G143300, Manes.16G067600, Manes.S026700, Manes.04G153900, Manes.03G073700, Manes.15G000100, Manes.03G184000, Manes.13G133900, Manes.13G029300, Manes.S055200, Manes.17G058800, Manes.16G106400, Manes.05G031400, Manes.10G036800, Manes.02G087800, Manes.16G074400, Manes.06G052700, Manes.09G173200, Manes.09G180000, Manes.01G026800, Manes.07G068600,
Manes.13G033300, Manes.S086000, Manes.03G177000, Manes.05G061400, Manes.02G001300, Manes.11G084600, Manes.13G001300, Manes.S004100, Manes.04G103900, Manes.02G083600, Manes.04G118100, Manes.01G119500, Manes.18G093900, Manes.14G069500, Manes.03G094600, Manes.05G002900, Manes.01G067800, Manes.16G097900, Manes.16G063900, Manes.05G077400, Manes.18G115600, Manes.08G099700, Manes.15G104800, Manes.S060600, Manes.02G017200,
Manes.07G072300, Manes.10G063900, Manes.05G175100, Manes.17G017700, Manes.16G010100, Manes.15G029200, Manes.08G092300, Manes.02G050600, Manes.12G015500, Manes.07G116800, Manes.07G107000, Manes.08G060400, Manes.11G112700, Manes.06G119700, Manes.S086300, Manes.11G081800, Manes.16G050900, Manes.08G019700, Manes.13G136500, Manes.11G137000, Manes.12G004600, Manes.17G123200, Manes.03G195200, Manes.15G100200, Manes.06G064300,
Manes.13G113100, Manes.S095200, Manes.01G052900, Manes.13G110100, Manes.09G181400, Manes.01G017400, Manes.15G108300, Manes.04G155800, Manes.04G016800, Manes.16G060400, Manes.01G138000, Manes.15G031500, Manes.05G121100, Manes.13G013500, Manes.01G058400, Manes.14G146400, Manes.15G179800, Manes.06G035200, Manes.10G024100, Manes.06G061500, Manes.06G134000, Manes.18G047800, Manes.05G174400, Manes.15G175200, Manes.07G102900,
Manes.13G078300, Manes.07G074900, Manes.10G132400, Manes.14G109700, Manes.14G080200, Manes.14G020600, Manes.17G026500, Manes.S071700, Manes.12G052700, Manes.05G170600, Manes.03G023700, Manes.14G026000, Manes.05G114800, Manes.07G143900, Manes.05G091500, Manes.16G096700, Manes.11G117700, Manes.01G212300, Manes.04G132600, Manes.08G101300, Manes.11G112300, Manes.07G119400, Manes.03G081400, Manes.15G051400, Manes.03G117000,
Manes.05G176700, Manes.09G157500, Manes.03G138600, Manes.01G071500, Manes.06G071600, Manes.17G020900, Manes.05G139400, Manes.06G172700, Manes.01G193700, Manes.07G017500, Manes.04G116800, Manes.18G018200, Manes.02G017100, Manes.14G047600, Manes.10G122600, Manes.16G129400, Manes.03G062900, Manes.17G123400, Manes.09G173900, Manes.02G078900, Manes.15G096400, Manes.09G094300, Manes.15G008600, Manes.11G017400, Manes.08G163500,
Manes.03G074300, Manes.06G036700, Manes.11G074600, Manes.14G104500, Manes.02G074100, Manes.02G197900, Manes.18G087500, Manes.06G174000, Manes.08G120600, Manes.13G121600, Manes.02G111200, Manes.16G010500, Manes.18G034800, Manes.15G189800, Manes.08G119400, Manes.03G144800, Manes.05G008800, Manes.12G149900, Manes.16G071800, Manes.08G124700, Manes.08G007500, Manes.10G120800, Manes.07G017100, Manes.12G140700, Manes.01G151700,
Manes.03G173500, Manes.17G084400, Manes.16G074500, Manes.02G074700, Manes.06G155000, Manes.11G034400, Manes.03G013200, Manes.05G206100, Manes.14G084600, Manes.15G104300, Manes.12G032600, Manes.14G011300, Manes.S055000, Manes.15G155600, Manes.11G159800, Manes.13G027100, Manes.18G045200, Manes.16G070900, Manes.15G177800, Manes.17G050300, Manes.14G051800, Manes.03G100200, Manes.08G056000, Manes.09G050100, Manes.14G088800,
Manes.03G090100, Manes.04G115100, Manes.07G038700, Manes.05G088500, Manes.13G150100, Manes.14G098400, Manes.09G127200, Manes.02G141000, Manes.04G160500, Manes.04G112100, Manes.02G175600, Manes.05G199500, Manes.02G139800, Manes.08G022200, Manes.15G087300, Manes.09G139600, Manes.01G116900, Manes.04G092400, Manes.04G011800, Manes.05G198800, Manes.15G000200, Manes.12G107000, Manes.01G202900, Manes.13G117200, Manes.06G079300,
Manes.11G099500, Manes.09G102600, Manes.03G058700, Manes.06G125000, Manes.03G065500, Manes.10G011600, Manes.04G010900, Manes.02G098800, Manes.16G055900, Manes.02G195200, Manes.15G091900, Manes.18G139200, Manes.13G042700, Manes.01G080800, Manes.05G093600, Manes.07G101900, Manes.05G180500, Manes.02G133000, Manes.10G122400, Manes.06G048300, Manes.14G120500, Manes.12G029000, Manes.14G004100, Manes.05G132200, Manes.03G194700,
Manes.09G085800, Manes.18G047200, Manes.S049700, Manes.10G038400, Manes.05G137000, Manes.07G001900, Manes.01G044100, Manes.15G112600, Manes.09G097400, Manes.05G147800, Manes.13G007500, Manes.11G070600, Manes.02G049200, Manes.09G028900, Manes.10G017600, Manes.14G026200, Manes.11G064300, Manes.01G106100, Manes.01G165400, Manes.15G154600, Manes.10G021300, Manes.06G016400, Manes.06G048000, Manes.07G116300, Manes.01G097700,
Manes.11G122600, Manes.07G065500, Manes.15G086700, Manes.13G057100, Manes.06G161800, Manes.10G002800, Manes.12G132100, Manes.08G078400, Manes.02G207000, Manes.15G001300, Manes.10G139300, Manes.16G105800, Manes.05G201500, Manes.12G005800, Manes.02G210200, Manes.04G148600, Manes.13G073300, Manes.05G122200, Manes.06G166400, Manes.13G005200, Manes.01G236800, Manes.05G120000, Manes.01G180100, Manes.03G157600, Manes.01G120100,
Manes.13G150200, Manes.07G000100, Manes.07G130300, Manes.13G150000, Manes.02G013800, Manes.06G150800, Manes.05G102100, Manes.05G060400, Manes.06G161700, Manes.16G057900, Manes.11G012000, Manes.09G162600, Manes.13G025200, Manes.14G053900, Manes.15G149800, Manes.18G088100, Manes.01G117800, Manes.18G052400, Manes.12G079900, Manes.06G099200, Manes.08G132300, Manes.11G034000, Manes.07G122500, Manes.08G012200, Manes.02G129900,
Manes.13G061400, Manes.05G137600, Manes.13G054800, Manes.02G214300, Manes.11G098500, Manes.07G116000, Manes.11G154100, Manes.15G135500, Manes.04G041300, Manes.02G090600, Manes.05G107400, Manes.16G014000, Manes.15G107100, Manes.04G142100, Manes.06G057300, Manes.04G071500, Manes.05G093400, Manes.16G098600, Manes.03G184400, Manes.07G066200, Manes.13G083800, Manes.18G040700, Manes.06G014300, Manes.04G076900, Manes.15G015400,
Manes.13G081400, Manes.12G154300, Manes.17G113100, Manes.11G136600, Manes.13G149700, Manes.10G066100, Manes.02G126400, Manes.05G053000, Manes.08G004900, Manes.06G158000, Manes.12G021000, Manes.01G055800, Manes.12G051300, Manes.06G090600, Manes.11G033100, Manes.13G075600, Manes.14G055000, Manes.08G111000, Manes.16G046700, Manes.12G148400, Manes.10G087900, Manes.15G103500, Manes.08G171000, Manes.10G106000, Manes.01G210000,
Manes.14G004700, Manes.07G022300, Manes.03G026100, Manes.12G142800, Manes.13G100300, Manes.06G032800, Manes.15G137000, Manes.13G120400, Manes.08G151500, Manes.03G113400, Manes.02G007800, Manes.01G206500, Manes.06G088700, Manes.01G230400, Manes.09G005600, Manes.01G109800, Manes.14G075900, Manes.01G184900, Manes.06G136800, Manes.15G184700, Manes.16G082500, Manes.13G081600, Manes.13G019400, Manes.05G170500, Manes.12G071300,
Manes.S074900, Manes.08G127700, Manes.01G253000, Manes.01G092900, Manes.09G046000, Manes.17G106100, Manes.02G145500, Manes.02G054900, Manes.17G111800, Manes.17G087300, Manes.06G117900, Manes.02G144900, Manes.14G159100, Manes.12G141600, Manes.12G137200, Manes.01G172200, Manes.01G066900, Manes.15G035000, Manes.10G111700, Manes.S101800, Manes.09G119700, Manes.16G083800, Manes.13G123800, Manes.01G137800, Manes.04G122400,
Manes.03G206400, Manes.06G072800, Manes.01G093800, Manes.03G210300, Manes.02G083300, Manes.14G077900, Manes.11G101300, Manes.15G070600, Manes.18G122800, Manes.05G006900, Manes.14G092300, Manes.10G110700, Manes.03G162800, Manes.12G013600, Manes.14G145600, Manes.01G263800, Manes.03G104100, Manes.05G160900, Manes.02G057900, Manes.07G083000, Manes.10G086300, Manes.04G022500, Manes.07G059600, Manes.14G005900, Manes.01G208100,
Manes.02G127400, Manes.11G048500, Manes.06G059000, Manes.12G004100, Manes.14G081400, Manes.01G261900, Manes.18G107200, Manes.17G057100, Manes.09G066600, Manes.08G153100, Manes.01G157300, Manes.14G126500, Manes.18G043800, Manes.02G128900, Manes.04G076300, Manes.07G064500, Manes.17G015100, Manes.18G049200, Manes.09G127600, Manes.05G028000, Manes.15G168000, Manes.09G068500, Manes.12G049400, Manes.02G214800, Manes.13G060400,
Manes.14G133700, Manes.06G016700, Manes.15G149300, Manes.18G039400, Manes.13G013300, Manes.04G143500, Manes.05G174600, Manes.13G051800, Manes.15G142600, Manes.S086500, Manes.02G155700, Manes.05G177600, Manes.15G033100, Manes.01G248500, Manes.05G122900, Manes.05G051300, Manes.01G245800, Manes.10G110100, Manes.17G021500, Manes.14G104300, Manes.17G058200, Manes.S096900, Manes.08G013800, Manes.14G016100, Manes.07G047800,
Manes.07G101600, Manes.06G027000, Manes.12G146500, Manes.10G012400, Manes.08G089900, Manes.12G103800, Manes.06G023600, Manes.09G039100, Manes.14G027700, Manes.08G039800, Manes.02G069700, Manes.02G184800, Manes.08G173600, Manes.18G100900, Manes.17G101600, Manes.06G034800, Manes.06G068300, Manes.07G030500, Manes.05G175800, Manes.10G077300, Manes.17G015200, Manes.09G071200, Manes.01G079300, Manes.11G159900, Manes.14G033500,
Manes.09G139700, Manes.06G162200, Manes.03G145400, Manes.05G197500, Manes.15G077400, Manes.11G141600, Manes.02G105500, Manes.03G185100, Manes.05G021100, Manes.09G082300, Manes.15G102100, Manes.17G039500, Manes.07G126900, Manes.12G078400, Manes.13G094800, Manes.04G004100, Manes.08G086000, Manes.06G177100, Manes.07G135200, Manes.12G086700, Manes.06G132400, Manes.11G066500, Manes.15G106800, Manes.01G246000, Manes.S046500,
Manes.03G128300, Manes.05G065400, Manes.11G122000, Manes.S022300, Manes.09G174500, Manes.S027400, Manes.06G102900, Manes.02G101700, Manes.05G069200, Manes.01G018400, Manes.10G124200, Manes.16G036600, Manes.08G008500, Manes.05G127600, Manes.07G130700, Manes.03G182600, Manes.01G209400, Manes.02G179800, Manes.17G061900, Manes.06G091100, Manes.12G123400, Manes.17G041300, Manes.03G139800, Manes.12G093800, Manes.17G065000,
Manes.04G076100, Manes.03G144400, Manes.03G146600, Manes.09G060000, Manes.09G040600, Manes.08G104300, Manes.01G136800, Manes.01G217400, Manes.06G097700, Manes.03G080500, Manes.12G141900, Manes.02G034700, Manes.14G035300, Manes.14G129500, Manes.03G025900, Manes.16G090900, Manes.01G267100, Manes.10G077800, Manes.08G096200, Manes.10G006100, Manes.10G135300, Manes.S091100, Manes.06G003700, Manes.04G129100, Manes.05G148300,
Manes.10G004800, Manes.02G103900, Manes.17G041000, Manes.S030000, Manes.01G198400, Manes.11G049100, Manes.S008300, Manes.09G009900, Manes.12G102500, Manes.10G008800, Manes.05G194900, Manes.04G137800, Manes.07G046800, Manes.12G152600, Manes.01G014900, Manes.17G006000, Manes.13G105300, Manes.01G045900, Manes.06G146900, Manes.S086100, Manes.02G223600, Manes.05G029700, Manes.02G061100, Manes.01G120600, Manes.10G009200,
Manes.18G079100, Manes.04G115000, Manes.09G162400, Manes.09G053600, Manes.16G120900, Manes.11G135900, Manes.03G059100, Manes.10G040800, Manes.18G038400, Manes.17G060000, Manes.01G165600, Manes.11G008400, Manes.09G055800, Manes.14G153400, Manes.01G162700, Manes.11G157400, Manes.17G117900, Manes.09G150100, Manes.16G020100, Manes.15G131000, Manes.03G059700, Manes.02G161300, Manes.02G132400, Manes.01G212700, Manes.11G029800,
Manes.05G182700, Manes.03G131500, Manes.12G038500, Manes.06G158800, Manes.S101200, Manes.S085000, Manes.06G159900, Manes.09G135900, Manes.06G122700, Manes.06G121800, Manes.15G184300, Manes.02G117500, Manes.16G032500, Manes.S014200, Manes.08G106900, Manes.13G107800, Manes.11G153500, Manes.07G079000, Manes.11G022200, Manes.15G029900, Manes.07G085900, Manes.09G155000, Manes.15G014000, Manes.13G091400, Manes.03G099700,
Manes.17G087000, Manes.15G186400, Manes.09G024300, Manes.08G023300, Manes.02G185200, Manes.09G006700, Manes.12G034900, Manes.12G069000, Manes.08G060600, Manes.01G065800, Manes.08G023200, Manes.13G049900, Manes.02G019100, Manes.09G037100, Manes.14G086400, Manes.05G086300, Manes.17G120500, Manes.17G099500, Manes.12G027800, Manes.12G030600, Manes.08G101800, Manes.08G156300, Manes.16G118000, Manes.08G043800, Manes.15G000300,
Manes.18G024100, Manes.03G112500, Manes.14G121600, Manes.09G021700, Manes.06G095100, Manes.06G172200, Manes.04G042200, Manes.07G006400, Manes.07G079800, Manes.08G121200, Manes.17G078800, Manes.07G117200, Manes.09G094600, Manes.01G031700, Manes.10G081000, Manes.08G075200, Manes.02G066700, Manes.18G041100, Manes.14G114900, Manes.05G112200, Manes.01G076500, Manes.03G018200, Manes.13G066900, Manes.08G071600, Manes.10G115300,
Manes.01G217800, Manes.10G136800, Manes.02G146200, Manes.08G070200, Manes.02G022900, Manes.02G071700, Manes.11G019800, Manes.17G065300, Manes.01G188100, Manes.05G149800, Manes.01G009800, Manes.15G125200, Manes.07G076000, Manes.14G111900, Manes.03G037000, Manes.04G113200, Manes.14G134900, Manes.15G096500, Manes.15G029000, Manes.10G120100, Manes.06G022500, Manes.01G214000, Manes.06G029900, Manes.08G010800, Manes.02G033700,
Manes.17G078300, Manes.15G057700, Manes.06G007600, Manes.13G069600, Manes.05G128600, Manes.06G022700, Manes.01G242100, Manes.03G005600, Manes.02G156300, Manes.13G013600, Manes.07G014200, Manes.03G010000, Manes.06G088400, Manes.09G108200, Manes.12G067600, Manes.13G123500, Manes.06G058200, Manes.07G136300, Manes.04G104400, Manes.17G082100, Manes.S015800, Manes.07G126800, Manes.16G039700, Manes.01G197400, Manes.16G042200,
Manes.02G147400, Manes.10G021100, Manes.13G083000, Manes.07G019800, Manes.07G075700, Manes.02G161100, Manes.07G072000, Manes.06G100100, Manes.15G175300, Manes.11G099300, Manes.12G008400, Manes.05G102900, Manes.14G028100, Manes.10G080300, Manes.06G008400, Manes.04G015700, Manes.04G007400, Manes.18G058200, Manes.09G102000, Manes.S027100, Manes.S010800, Manes.15G002900, Manes.05G011700, Manes.S066000, Manes.02G059900,
Manes.01G244000, Manes.11G088800, Manes.04G046500, Manes.01G220800, Manes.13G017300, Manes.14G105500, Manes.S069700, Manes.05G185900, Manes.11G123300, Manes.06G108600, Manes.17G043500, Manes.05G006400, Manes.11G016100, Manes.01G187600, Manes.02G079000, Manes.04G085600, Manes.05G207100, Manes.03G119900, Manes.04G127600, Manes.12G112400, Manes.08G119000, Manes.07G084200, Manes.18G093200, Manes.01G155000, Manes.S012300,
Manes.17G077100, Manes.14G050600, Manes.04G045100, Manes.11G123200, Manes.14G170500, Manes.06G021900, Manes.03G037100, Manes.01G034000, Manes.03G036400, Manes.03G114800, Manes.14G016900, Manes.03G180600, Manes.11G160200, Manes.02G212700, Manes.01G128600, Manes.12G047000, Manes.03G198800, Manes.03G147200, Manes.08G109500, Manes.09G023700, Manes.12G070700, Manes.10G070400, Manes.14G119300, Manes.09G124100, Manes.18G046500,
Manes.06G073800, Manes.11G105300, Manes.07G003900, Manes.14G009600, Manes.11G077700, Manes.02G100400, Manes.06G111900, Manes.01G032100, Manes.03G207000, Manes.12G041800, Manes.14G142000, Manes.05G190400, Manes.08G066800, Manes.13G145000, Manes.14G143300, Manes.06G072600, Manes.03G097700, Manes.01G216900, Manes.17G124200, Manes.09G030700, Manes.06G086100, Manes.18G109300, Manes.01G166600, Manes.01G108400, Manes.08G138700,
Manes.06G040700, Manes.03G061600, Manes.02G050000, Manes.13G037900, Manes.15G118300, Manes.03G050500, Manes.11G013100, Manes.07G042100, Manes.04G082400, Manes.05G135900, Manes.18G141000, Manes.14G034300, Manes.04G064100, Manes.13G098900, Manes.05G041000, Manes.11G118700, Manes.04G076500, Manes.14G123100, Manes.16G051500, Manes.14G042200, Manes.05G171000, Manes.11G095900, Manes.02G011000, Manes.08G093400, Manes.09G138300,
Manes.10G103800, Manes.03G051400, Manes.03G081600, Manes.09G078600, Manes.07G111700, Manes.12G077400, Manes.12G123600, Manes.07G089900, Manes.05G092000, Manes.03G183900, Manes.09G081900, Manes.15G189500

Regulon: Manes.15G130800 targets
